Protoporphyrin-IX biosynthesis in Natronoflexus pectinivorans

Class: Porphyrin-containing compound metabolism. Proteins placed by automatic annotation (unreviewed entries).

Sub-pathway: 5-aminolevulinate from L-glutamyl-tRNA(Glu)
Step 1 of 2: glutamyl-tRNA reductase (EC 1.2.1.70). Genes: hemA (EV194_11351, A0A4R2GDJ9)
  (S)-4-amino-5-oxopentanoate + tRNA(Glu) + NADP(+) = L-glutamyl-tRNA(Glu) + NADPH + H(+) [RHEA:12344]
Step 2 of 2: glutamate-1-semialdehyde 2,1-aminomutase (EC 5.4.3.8). Genes: hemL (EV194_11347, A0A4R2GEG0)
  (S)-4-amino-5-oxopentanoate = 5-aminolevulinate [RHEA:14265]

Sub-pathway: coproporphyrinogen-III from 5-aminolevulinate
Step 1 of 4: porphobilinogen synthase (EC 4.2.1.24). Genes: EV194_11348 (A0A4R2GDV3)
  2 5-aminolevulinate = porphobilinogen + 2 H2O + H(+) [RHEA:24064]
Step 3 of 4: uroporphyrinogen-III synthase (EC 4.2.1.75). Genes: EV194_11349 (A0A4V2RVZ0)
  hydroxymethylbilane = uroporphyrinogen III + H2O [RHEA:18965]
Step 4 of 4: uroporphyrinogen decarboxylase (EC 4.1.1.37). Genes: EV194_11346 (A0A4R2GE47)
  uroporphyrinogen III + 4 H(+) = coproporphyrinogen III + 4 CO2 [RHEA:19865]

Sub-pathway: protoporphyrinogen-IX from coproporphyrinogen-III (AdoMet route)
Step 1 of 1: coproporphyrinogen dehydrogenase (EC 1.3.98.3). Genes: EV194_11363 (A0A4R2GDK9)
  coproporphyrinogen III + 2 S-adenosyl-L-methionine = protoporphyrinogen IX + 2 5'-deoxyadenosine + 2 L-methionine + 2 CO2 [RHEA:15425]
